Organism: Amborella trichopoda
Source: AmborellaCyc enzyme list, placed on PMN pathways by enzyme name (computationally predicted pathway/genome database)

Steps:
1. L-cysteine + an [L-cysteine desulfurase]-L-cysteine <=> L-alanine + an [L-cysteine desulfurase]-S-sulfanyl-L-cysteine (EC 2.8.1.7)
   enzyme: L-cysteine:[protein cysteine] sulfurtransferase, encoded by V1.0_SCAFFOLD00077.138, V1.0_SCAFFOLD00022.388, V1.0_SCAFFOLD00078.141, V1.0_SCAFFOLD00071.57, V1.0_SCAFFOLD00071.56

Genes (5): V1.0_SCAFFOLD00077.138, V1.0_SCAFFOLD00022.388, V1.0_SCAFFOLD00078.141, V1.0_SCAFFOLD00071.57, V1.0_SCAFFOLD00071.56

This is the pathway L-alanine biosynthesis III

Identifier: PWY0-1021
Pathway class: L-alanine Biosynthesis
Evidence in the reference record: experimental

Summary (from the reference record of this pathway):
General background: The formation of alanine, one of the most abundant amino acids in plants can be synthesized in plants via two pathways; the formation of alanine from pyruvate (see L-alanine biosynthesis II) and the usage of L-cysteine as a substrate to produce L-alanine and elemental sulfur (this pathway). The enzyme catalyzing the latter, i.e. cysteine desulfurases are essential enzymes which have been found to be required in all living organisms for the synthesis of iron-sulfur (Fe-S) clusters (for review see [PMID 15951221]). Beside the formation of those Fe-S clusters the cysteine desulfurases are involved in a number of more unspecific functions through their sulfur transferase activity. Most notably is their involvement in the PWY-5354-ARA and superpathway of thiamine diphosphate biosynthesis I which constitute cofactors essential for numerous reactions in plants (e.g. [PMID 11578927] as well as their participation in photosynthetic processes About the pathway: Arabidopsis thaliana contains two cysteine desulfurases located in mitochondria and chloroplasts. The plastidic cysteine desulfurase, i.e. NFS2 (AT1G08490) has been investigated in some detail revealing the involvement of the enzyme in Fe-S cluster biosynthesis and/or Selenium metabolism [PMID 12033984] [PMID 12427997]. The mitochondrial form of cysteine desulfurase, i.e. NFS1 (AT5G65720) has been discussed as a proof for the existence of a conserved Fe/S-cluster biosynthesis in mitochondria which is probably linked to intracellular iron homeostasis [PMID 11158531]. Proteins involved in the sulfur (SUF) protein-mediated Fe-S cluster biogenesis such as AtSufE have been shown to induce both the mitochondrial and the plastidic form of cysteine desulfursase [PMID 16437155]. Silencing of the plastidic cysteine desulfurase did not influence the mitochondrial form corroborating the finding that mitochondria and chloroplasts have separate, crucial cysteine desulfurases and Fe-S cluster assembly mechanisms [PMID 17372218].
